2-deoxy-D-ribose 1-phosphate degradation in Paenibacillus dendritiformis C454

Class: Carbohydrate degradation. Proteins placed by automatic annotation (unreviewed entries).

Sub-pathway: D-glyceraldehyde 3-phosphate and acetaldehyde from 2-deoxy-alpha-D-ribose 1-phosphate
Step 2 of 2: deoxyribose-phosphate aldolase (EC 4.1.2.4). Genes: deoC (PDENDC454_08650, H3SDY1), deoC (PDENDC454_25129, H3SN76)
  2-deoxy-D-ribose 5-phosphate = D-glyceraldehyde 3-phosphate + acetaldehyde [RHEA:12821]
